A KEGG organism pathway
Organism: Escherichia sp. E4742 (Prokaryotes > Bacteria > Enterobacteria > Escherichia)
Derived from the reference map by orthology, which does not show that the pathway is active here.

[Genes]
* FEM44_04430: 5-formyltetrahydrofolate cyclo-ligase [K01934; EC 6.3.3.2]
* folA (FEM44_14735): type 3 dihydrofolate reductase [K00287; EC 1.5.1.3]
* FEM44_02745: serine hydroxymethyltransferase [K00600; EC 2.1.2.1]
* thyA (FEM44_04055): thymidylate synthase [K00560; EC 2.1.1.45]
* metH (FEM44_11825): methionine synthase [K00548; EC 2.1.1.13]

The pathway described above: Folate transport and metabolism - Escherichia sp. E4742
KEGG pathway esz04981
Class: Organismal Systems > Digestive system
